Lipopolysaccharide biosynthesis in Asticcacaulis biprosthecium C19

Class: Bacterial outer membrane biogenesis. Proteins placed by automatic annotation (unreviewed entries).

Member: 3-deoxy-8-phosphooctulonate synthase (EC 2.5.1.55). Genes: kdsA (ABI_09150, F4QGM6)
  D-arabinose 5-phosphate + phosphoenolpyruvate + H2O = 3-deoxy-alpha-D-manno-2-octulosonate-8-phosphate + phosphate [RHEA:14053]
